# Cell cycle organisation > mitosis and meiosis > sister chromatid separation > cohesin regulator complex > component SMC3/TTN7

Organism: Gossypium hirsutum
Source: MapMan bin assignment (PLAZA 5.0)

Genes assigned to this bin (2):
- Gohir.A05G076900
- Gohir.D05G079700

Identifier: 13.3.4.1.2
Parent bin: Cell cycle organisation > mitosis and meiosis > sister chromatid separation > cohesin regulator complex
